EMBL GEMs Sphingobium herbicidovorans MH: genome-scale metabolic model of Sphingobium herbicidovorans MH
Built automatically with CarveMe from the RefSeq genome (Machado et al. 2018, PMID 30192979).

The model has 1535 reactions, 1118 metabolites and 671 genes. Metabolites by compartment: cytosol 784, periplasm 193, extracellular space 141.
The model file names no subsystems; reactions are grouped by the subsystem or pathway that their identifiers have in BiGG, VMH, KEGG or MetaCyc, so a group may be only a fragment of its pathway.

Subsystems (reactions, genes):
- Glycerophospholipid metabolism: 154, 15
- Exchange and demand reactions: 142, 0
- Cofactor and Prosthetic Group Biosynthesis: 119, 91
- Transport, Inner Membrane: 113, 38
- Cell Envelope Biosynthesis: 103, 41
- Nucleotide Salvage Pathway: 82, 44
- Alternate Carbon Metabolism: 75, 58
- Transport, Outer Membrane Porin: 74, 4
- Membrane Lipid Metabolism: 54, 32
- Transport: 46, 23
- Transport, extracellular: 33, 17
- Inorganic Ion Transport and Metabolism: 30, 21
- Murein Recycling: 28, 17
- Arginine and proline metabolism: 28, 23
- Transport, Outer Membrane: 24, 12
- Purine and Pyrimidine Biosynthesis: 21, 19
- Glycolysis / Gluconeogenesis: 20, 24
- Reactions with no subsystem: 20, 14
- Tyrosine, Tryptophan, and Phenylalanine Metabolism: 20, 19
- Oxidative Phosphorylation: 19, 25
- Methionine Metabolism: 17, 13
- Valine, leucine, and isoleucine metabolism: 15, 12
- PHAs Metabolism: 14, 1
- Cysteine Metabolism: 13, 23
- Threonine and Lysine Metabolism: 13, 16
- Folate Metabolism: 13, 9
- Pentose phosphate pathway: 12, 11
- Murein Biosynthesis: 12, 6
- Citric Acid Cycle: 10, 10
- Nitrogen metabolism: 10, 11
- Histidine metabolism: 10, 11
- Pyruvate metabolism: 9, 14
- Amino acids and related molecules: 7, 4
- Glycine and Serine Metabolism: 7, 6
- Anaplerotic Reactions: 7, 11
- Aromatic Compounds Degradation, B Ketoadipate pathway: 6, 6
- Vitamins and Cofactor Biosynthesis: 6, 4
- Alanine and Aspartate Metabolism: 6, 7
- Lysine metabolism: 6, 4
- Aromatic Compound degradation: 6, 2
- Xylan Metabolism: 6, 3
- Lipids: 5, 4
- Sulfur metabolism: 5, 5
- Central Metabolism: 5, 9
- Tyrosine metabolism: 4, 4
- Amino Acid Metabolism: 4, 5
- Butanoate metabolism: 4, 5
- Valine, leucine and isoleucine degradation: 4, 2
- Fatty acid activation: 4, 5
- Putative Transporters: 4, 1
- NAD Metabolism: 4, 3
- Fatty Acid Degradation: 3, 7
- Nucleotide Metabolism: 3, 3
- TCA cycle: 3, 3
- Polyprenyl Metabolism: 3, 2
- Galactose metabolism: 3, 1
- Glutamate metabolism: 3, 6
- Methylglyoxal Metabolism: 3, 5
- Glycine, serine, alanine, and threonine metabolism: 3, 3
- Fructose and mannose metabolism: 3, 4
- Glycerolipid metabolism: 2, 2
- Folate biosynthesis: 2, 1
- Riboflavin metabolism: 2, 2
- Energy Metabolism: 2, 2
- Photosynthesis: 2, 1
- Glucan Metabolism: 2, 3
- Glutathione metabolism: 2, 1
- Carbohydrates and related molecules: 2, 0
- Laminarine Metabolism: 2, 3
- Biomass and maintenance functions: 2, 2
- Respiration: 2, 2
- Nucleotides and nucleic acids: 2, 4
- Benzoate degradation: 1, 4
- Urea cycle and metabolism of amino groups: 1, 1
- Aminosugars metabolism: 1, 0
- Propanoate metabolism: 1, 1
- Pyruvate Met: 1, 1
- Nucleotides: 1, 1
- Coenzymes and prosthetic groups: 1, 1
- Purine metabolism (De novo): 1, 2
- IMP Biosynthesis: 1, 2
- Stickland Reaction: 1, 1
- Purine metabolism: 1, 0
- beta-Alanine metabolism: 1, 0
- Glycine, serine and threonine metabolism: 1, 0
- Starch and sucrose metabolism: 1, 2
- Other Amino Acid Metabolism: 1, 1
- Alternate Carbon and Nitrogen source, Amines and Polyamines Metabolism: 1, 1
- Pyrimidine metabolism: 1, 1
- UTP/CTP de novo Synthesis: 1, 1
- Glyoxylate and dicarboxylate metabolism: 1, 1
- Channel-type facilitator: 1, 4
- 1 2 Propanediol Catabolism: 1, 1
- Inositol Metabolism: 1, 1
- Other: 1, 0
- Aromatic Acid Breakdown: 1, 1
- Fatty Acid Metabolism: 1, 0
- Alternate Carbon source: 1, 0
- Secondary transporters: 1, 0
- Cofactor Metabolism: 1, 1
- Oxidoreduction of electron transfer metabolites: 1, 1
- Cofactor and Prosthetic Group Metabolism: 1, 3
- Aminosugar metabolism: 1, 1

Biomass reaction Biomass reaction: 0.000215957 10-Formyltetrahydrofolate + 0.497466 L-Alanine + 0.000215957 S-Adenosyl-L-methionine + 0.286451 L-Arginine + 0.233442 L-Asparagine + 0.233442 L-Aspartate + 52.4155 ATP + 0.00504062 Calcium + 0.00504062 Chloride + 0.000557809 Coenzyme A + 9.68419e-05 Co2+ + 0.129292 CTP + 0.000686609 Cu2+ + 0.0886878 L-Cysteine + 0.0253397 DATP + 0.0261638 DCTP + 0.0261638 DGTP + 0.0253397 DTTP + 0.000215957 Flavin adenine dinucleotide oxidized + 0.00650293 Fe2+ + 0.00756142 Fe3+ + 0.254849 L-Glutamine + 0.254849 L-Glutamate + 0.59329 Glycine + 0.208303 GTP + 47.0666 H2O + 0.0917461 L-Histidine + 0.281354 L-Isoleucine + 0.189029 Potassium + 0.436303 L-Leucine + 0.332324 L-Lysine + 0.148832 L-Methionine + 0.00840103 Magnesium + 0.000215957 5,10-Methylenetetrahydrofolate + 0.000669178 Mn2+ + 9.68419e-05 Menaquinol 8 + 0.00177318 Nicotinamide adenine dinucleotide + 0.000432883 Nicotinamide adenine dinucleotide phosphate + 0.179414 L-Phenylalanine + 0.214074 L-Proline + 0.000215957 Pyridoxal 5'-phosphate + 0.000215957 Riboflavin + 0.208977 L-Serine + 0.004201 Sulfate + 0.000215957 5,6,7,8-Tetrahydrofolate + 0.000215957 Thiamine diphosphate + 0.245675 L-Threonine + 0.0550478 L-Tryptophan + 0.133541 L-Tyrosine + 0.0968419 Undecaprenyl-diphospho-N-acetylmuramoyl-(N-acetylglucosamine)-L-ala-D-glu-meso-2,6-diaminopimeloyl-D-ala-D-ala + 0.139553 UTP + 0.409798 L-Valine + 0.000330231 Zinc => 52.2462 ADP + 52.2462 H+ + 52.242 Phosphate + 0.749462 Diphosphate